Tryptophan metabolism in Prevotella loescheii DSM 19665
Subsystem of AGORA2 Prevotella loescheii DSM 19665, a genome-scale metabolic model of Prevotella loescheii DSM 19665, version 2.01. It holds 3 reactions and 2 genes.
Reactions are grouped by the subsystem they have in other AGORA2 strains.

- chorismate + L-glutamine → anthranilate + L-glutamate + H+ + Pyruvate in the cytoplasm. anthranilate synthase (EC 4.1.3.27), encoded by 1122985.3.peg.2657.
- chorismate + Ammonium → anthranilate + H2O + H+ + Pyruvate in the cytoplasm. anthranilate synthase 2 (EC 4.1.3.27), encoded by 1122985.3.peg.2657.
- N-(5-Phospho-D-ribosyl)anthranilate ⇌ 1-(2-Carboxyphenylamino)-1-deoxy-D-ribulose 5-phosphate in the cytoplasm. phosphoribosylanthranilate isomerase (EC 5.3.1.24), encoded by 1122985.3.peg.2656.